Pathway: Lysine biosynthesis - Enterobacter sp. FY-07
KEGG pathway enf00300
Organism: Enterobacter sp. FY-07 (Prokaryotes > Bacteria > Enterobacteria > Enterobacter)
The steps and any description are KEGG's general ones. This genome's genes are matched to them by orthology.
Class: Metabolism > Amino acid metabolism

[Lysine biosynthesis, succinyl-DAP pathway, aspartate => lysine (module M00016, complete in this genome)]
(1) L-Aspartate => 4-Phospho-L-aspartate. ATP + L-Aspartate <=> ADP + 4-Phospho-L-aspartate (R00480, EC 2.7.2.4). Catalysed by aspartate kinase: AKI40_3066, AKI40_4683; bifunctional aspartokinase / homoserine dehydrogenase 1: thrA (AKI40_4265); bifunctional aspartokinase / homoserine dehydrogenase 2: AKI40_4842.
(2) 4-Phospho-L-aspartate => L-Aspartate 4-semialdehyde. L-Aspartate 4-semialdehyde + Orthophosphate + NADP+ <=> 4-Phospho-L-aspartate + NADPH + H+ (R02291, EC 1.2.1.11). Catalysed by aspartate-semialdehyde dehydrogenase: AKI40_0375.
(3) L-Aspartate 4-semialdehyde => (2S,4S)-4-Hydroxy-2,3,4,5-tetrahydrodipicolinate. L-Aspartate 4-semialdehyde + Pyruvate <=> (2S,4S)-4-Hydroxy-2,3,4,5-tetrahydrodipicolinate + H2O (R10147, EC 4.3.3.7). Catalysed by 4-hydroxy-tetrahydrodipicolinate synthase: AKI40_1393, AKI40_0062, AKI40_3005.
(4) (2S,4S)-4-Hydroxy-2,3,4,5-tetrahydrodipicolinate => 2,3,4,5-Tetrahydrodipicolinate. 2,3,4,5-Tetrahydrodipicolinate + NAD+ + H2O <=> (2S,4S)-4-Hydroxy-2,3,4,5-tetrahydrodipicolinate + NADH + H+ (R04198, EC 1.17.1.8). Catalysed by 4-hydroxy-tetrahydrodipicolinate reductase: dapB (AKI40_4240). Alternatively: 2,3,4,5-Tetrahydrodipicolinate + NADP+ + H2O <=> (2S,4S)-4-Hydroxy-2,3,4,5-tetrahydrodipicolinate + NADPH + H+ (R04199, EC 1.17.1.8). Catalysed by 4-hydroxy-tetrahydrodipicolinate reductase: dapB.
(5) 2,3,4,5-Tetrahydrodipicolinate => N-Succinyl-2-L-amino-6-oxoheptanedioate. Succinyl-CoA + 2,3,4,5-Tetrahydrodipicolinate + H2O <=> CoA + N-Succinyl-2-L-amino-6-oxoheptanedioate (R04365, EC 2.3.1.117). Catalysed by 2,3,4,5-tetrahydropyridine-2,6-dicarboxylate N-succinyltransferase: AKI40_4125.
(6) N-Succinyl-2-L-amino-6-oxoheptanedioate <=> N-Succinyl-LL-2,6-diaminoheptanedioate. N-Succinyl-LL-2,6-diaminoheptanedioate + 2-Oxoglutarate <=> N-Succinyl-2-L-amino-6-oxoheptanedioate + L-Glutamate (R04475, EC 2.6.1.17). Catalysed by acetylornithine/N-succinyldiaminopimelate aminotransferase: AKI40_0427.
(7) N-Succinyl-LL-2,6-diaminoheptanedioate => LL-2,6-Diaminoheptanedioate. N-Succinyl-LL-2,6-diaminoheptanedioate + H2O <=> Succinate + LL-2,6-Diaminoheptanedioate (R02734, EC 3.5.1.18). Catalysed by succinyl-diaminopimelate desuccinylase: AKI40_1401.
(8) LL-2,6-Diaminoheptanedioate <=> meso-2,6-Diaminoheptanedioate (R02735, EC 5.1.1.7). Catalysed by diaminopimelate epimerase: dapF (AKI40_4786).
(9) meso-2,6-Diaminoheptanedioate => L-Lysine. meso-2,6-Diaminoheptanedioate <=> L-Lysine + CO2 (R00451, EC 4.1.1.20). Catalysed by diaminopimelate decarboxylase: AKI40_0919.

[Further reactions]
2-Oxoadipate <=> L-2-Aminoadipate. L-2-Aminoadipate + 2-Oxoglutarate <=> 2-Oxoadipate + L-Glutamate (R01939, EC 2.6.1.39). Catalysed by 2-aminoadipate transaminase: AKI40_3409.
L-2-Aminoadipate => LysW-gamma-L-alpha-aminoadipate. L-2-Aminoadipate + alpha-Aminoadipate carrier protein LysW + ATP <=> LysW-gamma-L-alpha-aminoadipate + ADP + Orthophosphate (R09775, EC 6.3.2.43). Catalysed by [lysine-biosynthesis-protein LysW]---L-2-aminoadipate ligase: rimK (AKI40_3663).
LysW-gamma-L-alpha-aminoadipyl 6-phosphate => LysW-gamma-L-alpha-aminoadipate 6-semialdehyde. LysW-gamma-L-alpha-aminoadipyl 6-phosphate + NADPH + H+ <=> LysW-gamma-L-alpha-aminoadipate 6-semialdehyde + NADP+ + Orthophosphate (R09777, EC 1.2.1.103). Catalysed by [amino group carrier protein]-6-phospho-L-2-aminoadipate/5-phospho-L-glutamate reductase: argC1 (AKI40_3666).
meso-2,6-Diaminoheptanedioate => UDP-N-acetylmuramoyl-L-alanyl-gamma-D-glutamyl-meso-2,6-diaminopimelate. ATP + UDP-N-acetylmuramoyl-L-alanyl-D-glutamate + meso-2,6-Diaminoheptanedioate <=> ADP + Orthophosphate + UDP-N-acetylmuramoyl-L-alanyl-gamma-D-glutamyl-meso-2,6-diaminopimelate (R02788, EC 6.3.2.13). Catalysed by UDP-N-acetylmuramoyl-L-alanyl-D-glutamate--2,6-diaminopimelate ligase: AKI40_4196.
UDP-N-acetylmuramoyl-L-alanyl-gamma-D-glutamyl-meso-2,6-diaminopimelate => UDP-N-acetylmuramoyl-L-alanyl-D-glutamyl-6-carboxy-L-lysyl-D-alanyl-D-alanine. ATP + UDP-N-acetylmuramoyl-L-alanyl-gamma-D-glutamyl-meso-2,6-diaminopimelate + D-Alanyl-D-alanine <=> ADP + Orthophosphate + UDP-N-acetylmuramoyl-L-alanyl-D-glutamyl-6-carboxy-L-lysyl-D-alanyl-D-alanine (R04617, EC 6.3.2.10). Catalysed by UDP-N-acetylmuramoyl-tripeptide--D-alanyl-D-alanine ligase: murF (AKI40_4195).
L-Homoserine <=> L-Aspartate 4-semialdehyde. L-Homoserine + NAD+ <=> L-Aspartate 4-semialdehyde + NADH + H+ (R01773, EC 1.1.1.3). Catalysed by bifunctional aspartokinase / homoserine dehydrogenase 1: thrA; bifunctional aspartokinase / homoserine dehydrogenase 2: AKI40_4842.
L-Homoserine <=> L-Aspartate 4-semialdehyde. L-Homoserine + NADP+ <=> L-Aspartate 4-semialdehyde + NADPH + H+ (R01775, EC 1.1.1.3). Catalysed by bifunctional aspartokinase / homoserine dehydrogenase 1: thrA; bifunctional aspartokinase / homoserine dehydrogenase 2: AKI40_4842.

[Compounds on the reference map, across all species]
Acetyl-CoA; 2-Oxoglutarate; L-Lysine; L-Aspartate; L-Homoserine; 2-Oxoadipate; L-Aspartate 4-semialdehyde; N6-(L-1,3-Dicarboxypropyl)-L-lysine; LL-2,6-Diaminoheptanedioate; meso-2,6-Diaminoheptanedioate; L-2-Aminoadipate; (R)-2-Hydroxybutane-1,2,4-tricarboxylate; 4-Phospho-L-aspartate; L-2-Amino-6-oxoheptanedioate; 2,3,4,5-Tetrahydrodipicolinate; (Z)-But-1-ene-1,2,4-tricarboxylate; L-2-Aminoadipate 6-semialdehyde; N6-Acetyl-LL-2,6-diaminoheptanedioate; N-Succinyl-LL-2,6-diaminoheptanedioate; N-Succinyl-2-L-amino-6-oxoheptanedioate; UDP-N-acetylmuramoyl-L-alanyl-gamma-D-glutamyl-meso-2,6-diaminopimelate; UDP-N-acetylmuramoyl-L-alanyl-D-glutamyl-6-carboxy-L-lysyl-D-alanyl-D-alanine; alpha-Aminoadipoyl-S-acyl enzyme; N-Acetyl-L-2-amino-6-oxopimelate; L-2-Aminoadipate adenylate; Homoisocitrate; L-Pyrrolysine; LysW-gamma-L-alpha-aminoadipate; LysW-gamma-L-alpha-aminoadipyl 6-phosphate; LysW-gamma-L-alpha-aminoadipate 6-semialdehyde; LysW-gamma-L-lysine; (2S,4S)-4-Hydroxy-2,3,4,5-tetrahydrodipicolinate; (2R,3R)-3-Methylornithine; (2R,3R)-3-Methylornithinyl-N6-lysine; (2R,3R)-3-Methylglutamyl-5-semialdehyde-N6-lysine

[Modules complete in this genome]
Lysine biosynthesis, succinyl-DAP pathway, aspartate => lysine (M00016)

[Related pathways]
Glycolysis / Gluconeogenesis; Citrate cycle (TCA cycle); Alanine, aspartate and glutamate metabolism; Glycine, serine and threonine metabolism; Lysine degradation; Peptidoglycan biosynthesis; Pyruvate metabolism
